AGORA2 Bacteroides thetaiotaomicron ERR1022413: Fatty acid oxidation
Organism: Bacteroides thetaiotaomicron ERR1022413
3 reactions and 6 genes.

reaction | equation | compartment | EC | gene rule | PMID
ACCOAC: Acetyl Coenzyme A Carboxylase | Acetyl-CoA + ATP + Bicarbonate -> ADP + H+ + Malonyl-CoA + phosphate | cytosol | 6.4.1.2 | ERR1022413.contigs.RAST.CDS.4333 or ERR1022413.contigs.RAST.CDS.2884 | -
MCOATA: Malonyl Coenzyme A-Acp Transacylase | acyl carrier protein + Malonyl-CoA <-> CoA + Malonyl-[acyl-carrier protein] | cytosol | 2.3.1.85 | ERR1022413.contigs.RAST.CDS.3839 | -
ACOATA: Acetyl Coenzyme A Acp Transacylase | acyl carrier protein + Acetyl-CoA <-> Acetyl-ACP + CoA | cytosol | 2.3.1.38 | ERR1022413.contigs.RAST.CDS.2200 and (ERR1022413.contigs.RAST.CDS.1410 or ERR1022413.contigs.RAST.CDS.4693) | -